Pathway: Glycerophospholipid metabolism - Tatumella sp. TA1
KEGG pathway tatu00564
Organism: Tatumella sp. TA1 (Prokaryotes > Bacteria > Enterobacteria > Tatumella)
Projected from a reference pathway through KEGG orthologs, so not all of it need apply to this organism.
Only part of this genome's gene assignments is listed here.
Class: Metabolism > Lipid metabolism

Phosphatidylethanolamine (PE) biosynthesis, PA => PS => PE (module M00093, complete in this genome)
1) Phosphatidate => CDP-diacylglycerol. Reaction R01799.
2) CDP-diacylglycerol => Phosphatidylserine. CDP-diacylglycerol + L-Serine <=> CMP + Phosphatidylserine (R01800, EC 2.7.8.8). Catalysed by CDP-diacylglycerol---serine O-phosphatidyltransferase: EFZ10_11435.
3) Phosphatidylserine => Phosphatidylethanolamine. Phosphatidylserine <=> Phosphatidylethanolamine + CO2 (R02055, EC 4.1.1.65). Catalysed by phosphatidylserine decarboxylase: psd (EFZ10_02230).

Further reactions
- sn-Glycerol 3-phosphate => 1-Acyl-sn-glycerol 3-phosphate. sn-Glycerol 3-phosphate + Acyl-CoA <=> 1-Acyl-sn-glycerol 3-phosphate + CoA (R00851, EC 2.3.1.15). Catalysed by glycerol-3-phosphate O-acyltransferase: plsB (EFZ10_14185).
- sn-Glycerol 3-phosphate => 1-Acyl-sn-glycerol 3-phosphate. Acyl phosphate + sn-Glycerol 3-phosphate <=> 1-Acyl-sn-glycerol 3-phosphate + Orthophosphate (R12241, EC 2.3.1.275). Catalysed by acyl phosphate:glycerol-3-phosphate acyltransferase: plsY (EFZ10_13355).
- Phosphatidylglycerol => Cardiolipin. 2 Phosphatidylglycerol <=> Cardiolipin + Glycerol (R07390, EC 2.7.8.-). Catalysed by cardiolipin synthase A/B: cls (EFZ10_06965).

Other genes on the map
- EFZ10_14570: lysophospholipase L2 [K01048; EC 3.1.1.5]

Modules complete in this genome
- Phosphatidylethanolamine (PE) biosynthesis, PA => PS => PE (M00093)
